# Glyma.11G045100 targets

Organism: Glycine max
Source: PlantRegMap
Method: promoter motif matches that lie in conserved elements or pass the FunTFBS conservation filter

Targets with a functional binding site (FunTFBS) (39):
Glyma.01G038800, Glyma.01G092500, Glyma.01G168000, Glyma.01G198400, Glyma.02G263200, Glyma.04G046600, Glyma.04G085800, Glyma.05G105600, Glyma.05G242900, Glyma.06G038500, Glyma.06G040900, Glyma.06G071900, Glyma.06G087400, Glyma.07G001100, Glyma.07G076700, Glyma.08G023100, Glyma.08G050300, Glyma.08G247300, Glyma.09G088800, Glyma.10G016100, Glyma.10G051500, Glyma.10G171900, Glyma.10G292100, Glyma.11G036400, Glyma.11G220400,
Glyma.11G223000, Glyma.11G253900, Glyma.13G089500, Glyma.13G282200, Glyma.15G218900, Glyma.16G063700, Glyma.16G125000, Glyma.17G106100, Glyma.18G003200, Glyma.18G251700, Glyma.19G107300, Glyma.20G069200, Glyma.20G120200, Glyma.20G248100

Targets with a motif in a conserved element (109):
Glyma.01G023000, Glyma.01G194300, Glyma.02G013100, Glyma.02G013500, Glyma.02G070000, Glyma.02G071200, Glyma.02G080000, Glyma.02G087300, Glyma.02G108400, Glyma.02G183900, Glyma.02G234600, Glyma.03G003900, Glyma.03G016500, Glyma.03G040000, Glyma.03G072000, Glyma.03G144900, Glyma.03G159700, Glyma.03G197200, Glyma.04G019500, Glyma.04G022800, Glyma.04G095100, Glyma.04G103300, Glyma.04G174400, Glyma.04G230800, Glyma.04G232900,
Glyma.04G236400, Glyma.04G253200, Glyma.05G007700, Glyma.05G112100, Glyma.05G145300, Glyma.06G019600, Glyma.06G019800, Glyma.06G023300, Glyma.06G035400, Glyma.06G127900, Glyma.06G132000, Glyma.06G221600, Glyma.06G265600, Glyma.06G286500, Glyma.07G040400, Glyma.07G046500, Glyma.07G180800, Glyma.07G232300, Glyma.08G101800, Glyma.08G101900, Glyma.08G187200, Glyma.08G271200, Glyma.09G088700, Glyma.09G094100, Glyma.09G183800,
Glyma.09G199300, Glyma.09G284300, Glyma.09G284500, Glyma.10G019300, Glyma.10G203900, Glyma.10G219700, Glyma.10G245000, Glyma.11G045900, Glyma.11G222600, Glyma.11G240900, Glyma.12G088800, Glyma.12G135900, Glyma.12G163100, Glyma.13G038300, Glyma.13G039100, Glyma.13G086700, Glyma.13G105900, Glyma.13G118400, Glyma.14G103300, Glyma.14G112300, Glyma.14G120900, Glyma.14G121600, Glyma.14G145500, Glyma.14G170000, Glyma.15G026900,
Glyma.15G109100, Glyma.15G134300, Glyma.15G143700, Glyma.15G163800, Glyma.15G181100, Glyma.15G196800, Glyma.15G264900, Glyma.15G265200, Glyma.16G009000, Glyma.16G151500, Glyma.16G152400, Glyma.17G160800, Glyma.17G182500, Glyma.17G203900, Glyma.17G219600, Glyma.18G013100, Glyma.18G016400, Glyma.18G035000, Glyma.18G078500, Glyma.18G129700, Glyma.18G136400, Glyma.18G147200, Glyma.18G246800, Glyma.18G255600, Glyma.19G007500,
Glyma.19G008100, Glyma.19G098200, Glyma.19G122100, Glyma.20G033200, Glyma.20G149600, Glyma.20G149900, Glyma.20G172000, Glyma.20G176000, Glyma.20G193300
